L-histidine degradation into L-glutamate in Branchiibius hedensis

Class: Amino-acid degradation. Proteins placed by automatic annotation (unreviewed entries).

Sub-pathway: N-formimidoyl-L-glutamate from L-histidine
Step 1 of 3: histidine ammonia-lyase (EC 4.3.1.3). Genes: SAMN04489750_2988 (A0A2Y8ZTA8)
  L-histidine = trans-urocanate + NH4(+) [RHEA:21232]
Step 2 of 3: urocanate hydratase (EC 4.2.1.49). Genes: hutU (SAMN04489750_2987, A0A2Y8ZTA3)
  4-imidazolone-5-propanoate = trans-urocanate + H2O [RHEA:13101]
Step 3 of 3: imidazolonepropionase (EC 3.5.2.7). Genes: hutI (SAMN04489750_2983, A0A2Y8ZVQ2)
  4-imidazolone-5-propanoate + H2O = N-formimidoyl-L-glutamate [RHEA:23660]
